# Phytohormone action > strigolactone > biosynthesis > carotenoid cleavage dioxygenase (CCD7)

Organism: Beta vulgaris
Source: MapMan bin assignment (PLAZA 5.0)

Genes assigned to this bin (1):
- EL10Ac1g00808

Identifier: 11.9.1.2
Parent bin: Phytohormone action > strigolactone > biosynthesis
